Organism: Allostreptomyces psammosilenae. Proteins placed by automatic annotation (unreviewed entries).

Sub-pathway: AMP from ADP
Step 1 of 1: adenylate kinase (EC 2.7.4.3). Genes: adk (FHU37_002865, A0A853A616)
  AMP + ATP = 2 ADP [RHEA:12973]

Sub-pathway: AMP from adenine
Step 1 of 1: adenine phosphoribosyltransferase (EC 2.4.2.7). Genes: apt (FHU37_001962, A0A852ZRN1)
  AMP + diphosphate = 5-phospho-alpha-D-ribose 1-diphosphate + adenine [RHEA:16609]

Pathway: AMP biosynthesis via salvage pathway (purine metabolism) in Allostreptomyces psammosilenae.
